Spermidine biosynthesis in Geopseudomonas sagittaria

Class: Amine and polyamine biosynthesis. Proteins placed by automatic annotation (unreviewed entries).

Sub-pathway: spermidine from putrescine
Step 1 of 1: spermidine synthase (EC 2.5.1.16). Genes: speE (SAMN05216229_103331, A0A1I5RG21)
  S-adenosyl 3-(methylsulfanyl)propylamine + putrescine = S-methyl-5'-thioadenosine + spermidine + H(+) [RHEA:12721]
